Organism: Danio rerio

Receptors in cell-cell communication lists:
ptprsa: listed by ConnectomeDB2025; inferred from the human pair; PMID 25624497

Ligand: lrrtm4l2